L-proline degradation into L-glutamate in Silvanigrella paludirubra

Class: Amino-acid degradation. Proteins placed by automatic annotation (unreviewed entries).

Sub-pathway: L-glutamate from L-proline
Step 1 of 2: proline dehydrogenase (EC 1.5.5.2). Genes: GCL60_04635 (A0A6N6VVW3)
  L-proline + a quinone = (S)-1-pyrroline-5-carboxylate + a quinol + H(+) [RHEA:23784]
